A KEGG organism pathway
Organism: Legionella fallonii (Prokaryotes > Bacteria > other Gammaproteobacteria > Legionella)
Genes are placed on KEGG's reference pathway by orthology. The organism may not use every step.

Reaction sequence 1
Step 1: Acetyl-CoA <=> Acetyl phosphate. Acetyl-CoA + Orthophosphate <=> CoA + Acetyl phosphate (R00230, EC 2.3.1.8). Catalysed by phosphate acetyltransferase: pta (LFA_3122), LFA_pA0055.
Step 2: Acetyl phosphate <=> Acetate. ATP + Acetate <=> ADP + Acetyl phosphate (R00315, EC 2.7.2.1). Catalysed by acetate kinase: ackA (LFA_3123), ackA (LFA_pA0056).

Reaction sequence 2 (genes listed for only part of it)
Step 1: Acetyl-CoA => Pyruvate. 2 Reduced ferredoxin + Acetyl-CoA + CO2 + 2 H+ <=> 2 Oxidized ferredoxin + Pyruvate + CoA (R01196, EC 1.2.7.11). Catalysed by 2-oxoglutarate/2-oxoacid ferredoxin oxidoreductase subunit alpha: korA (LFA_1023); 2-oxoglutarate/2-oxoacid ferredoxin oxidoreductase subunit beta: LFA_1024.
Step 2: Pyruvate => Phosphoenolpyruvate. ATP + Pyruvate + H2O <=> AMP + Phosphoenolpyruvate + Orthophosphate (R00199, EC 2.7.9.2). Catalysed by pyruvate, water dikinase: pps (LFA_0845).
Step 3: Phosphoenolpyruvate => Oxaloacetate. Reaction R00345. No gene is listed for this step.
* Alternative to steps 2-3: Pyruvate => Oxaloacetate. ATP + Pyruvate + HCO3- <=> ADP + Orthophosphate + Oxaloacetate (R00344, EC 6.4.1.1). Catalysed by pyruvate carboxylase subunit A: cfiB (LFA_0408); pyruvate carboxylase subunit B: pycB (LFA_2657).
Step 4: Oxaloacetate => (S)-Malate. (S)-Malate + NAD+ <=> Oxaloacetate + NADH + H+ (R00342, EC 1.1.1.37). Catalysed by malate dehydrogenase: mdh (LFA_3252).
Step 5: (S)-Malate <=> Fumarate. (S)-Malate <=> Fumarate + H2O (R01082, EC 4.2.1.2). Catalysed by fumarate hydratase, class II: fumC (LFA_3710).
Step 6: Fumarate <=> Succinate. Quinone + Succinate <=> Hydroquinone + Fumarate (R02164, EC 1.3.5.1). Catalysed by succinate dehydrogenase flavoprotein subunit: sdhA (LFA_0425); succinate dehydrogenase iron-sulfur subunit: sdhB (LFA_0426); succinate dehydrogenase cytochrome b subunit: sdhC (LFA_0423); succinate dehydrogenase membrane anchor subunit: sdhD (LFA_0424).
Step 7: Succinate => Succinyl-CoA. ATP + Succinate + CoA <=> ADP + Orthophosphate + Succinyl-CoA (R00405, EC 6.2.1.5). Catalysed by succinyl-CoA synthetase alpha subunit: sucD (LFA_0431); succinyl-CoA synthetase beta subunit: sucC (LFA_0430).
Step 8: Succinyl-CoA => 2-Oxoglutarate. 2 Reduced ferredoxin + Succinyl-CoA + CO2 + 2 H+ <=> 2 Oxidized ferredoxin + 2-Oxoglutarate + CoA (R01197, EC 1.2.7.11, 1.2.7.3). Catalysed by 2-oxoglutarate/2-oxoacid ferredoxin oxidoreductase subunit alpha: korA; 2-oxoglutarate/2-oxoacid ferredoxin oxidoreductase subunit beta: LFA_1024.
Step 9: 2-Oxoglutarate => Isocitrate. Isocitrate + NADP+ <=> 2-Oxoglutarate + CO2 + NADPH + H+ (R00267, EC 1.1.1.42). Catalysed by isocitrate dehydrogenase: icd (LFA_0861).
Step 10: Isocitrate => cis-Aconitate. Isocitrate <=> cis-Aconitate + H2O (R01900, EC 4.2.1.3). Catalysed by aconitate hydratase: acnA (LFA_1701), LFA_3593.
Step 11: cis-Aconitate => Citrate. Citrate <=> cis-Aconitate + H2O (R01325, EC 4.2.1.3). Catalysed by aconitate hydratase: acnA, LFA_3593.
Step 12: Citrate => (3S)-Citryl-CoA. Reaction R01322. No gene is listed for this step.
Step 13: (3S)-Citryl-CoA => Oxaloacetate + Acetyl-CoA. Reaction R00354. No gene is listed for this step.

Further reactions
* Acetyl-CoA => Malonyl-CoA. ATP + Acetyl-CoA + HCO3- <=> ADP + Orthophosphate + Malonyl-CoA (R00742, EC 6.4.1.2). Catalysed by acetyl-CoA carboxylase, biotin carboxylase subunit: accC (LFA_2660); acetyl-CoA carboxylase carboxyl transferase subunit alpha: accA (LFA_0814); acetyl-CoA carboxylase carboxyl transferase subunit beta: accD (LFA_1267); acetyl-CoA carboxylase biotin carboxyl carrier protein: accB (LFA_2659).
* Acetoacetyl-CoA => Acetyl-CoA. 2 Acetyl-CoA <=> CoA + Acetoacetyl-CoA (R00238, EC 2.3.1.9). Catalysed by acetyl-CoA C-acetyltransferase: LFA_0040, thlA (LFA_0052), fadI (LFA_1652), AAT (LFA_1969).
* 10-Formyltetrahydrofolate => 5,10-Methenyltetrahydrofolate. 5,10-Methenyltetrahydrofolate + H2O <=> 10-Formyltetrahydrofolate + H+ (R01655, EC 3.5.4.9). Catalysed by methylenetetrahydrofolate dehydrogenase (NADP+) / methenyltetrahydrofolate cyclohydrolase: folD (LFA_1243).
* 5,10-Methenyltetrahydrofolate => 5,10-Methylenetetrahydrofolate. 5,10-Methylenetetrahydrofolate + NADP+ <=> 5,10-Methenyltetrahydrofolate + NADPH (R01220, EC 1.5.1.5). Catalysed by methylenetetrahydrofolate dehydrogenase (NADP+) / methenyltetrahydrofolate cyclohydrolase: folD.
* Acetate => Acetyl-CoA. ATP + Acetate + CoA <=> AMP + Diphosphate + Acetyl-CoA (R00235, EC 6.2.1.1). Catalysed by acetyl-CoA synthetase: acs (LFA_0184).

This pathway is Carbon fixation pathways in prokaryotes - Legionella fallonii.
KEGG pathway lfa00720
Class: Metabolism > Energy metabolism

Carbon fixation is an important pathway for autotrophs living in various environments. Plants and cyanobacteria fix CO2 as organic compounds using solar energy mainly by the reductive pentose phosphate cycle (also called Calvin cycle, Calvin-Benson cycle, or Calvin-Benson-Bassham cycle). There are, at least, five additional carbon fixation pathways known to exist in autotrophic bacteria and archaea, which differ in reducing compounds, energy source, and oxygen sensitivity of enzymes. (i) The reductive citric acid cycle (Arnon-Buchanan cycle) is found in microaerophiles and anaerobes, such as green sulfur bacteria. In one complete turn of this cycle, four molecules of CO2 are fixed by the enzymes that are sensitive to oxygen, resulting in the production of one molecule of oxaloacetate, which is itself an intermediate of the cycle. (ii) The reductive acetyl-CoA pathway (Wood-Ljungdahl pathway) is found in strictly anaerobic bacteria and archaea (Proteobacteria, Planctomycetes, Spirochaetes, and Euryarchaeota), some of which are methane-forming. A bifunctional enzyme, carbon monoxide dehydrogenase/acetyl-CoA synthase, catalyzes the reactions from CO2 to CO and from CO2 to a methyl group, and then to generate acetyl-CoA. (iii) The 3-hydroxypropionate bicycle is found in some green non-sulphur bacteria of the family Chloroflexaceae. In one complete turn of this bicycle, three molecules of bicarbonate are converted into one molecule of pyruvate. In addition, this bicycle provides the secondary benefit of useful intermediates for biosynthesis: acetyl-CoA, glyoxylate, and succinyl-CoA. (iv) The hydroxypropionate-hydroxybutyrate cycle is found in aerobic Crenarchaeota, Acidianus, Metallosphaera, and Sulfolobales. Some of the intermediates and the carboxylation reactions are the same as in the 3-hydroxypropionate bicycle. One complete turn of this cycle generates two molecules of acetyl-CoA, one of which is reutilized in the the cycle and the other is removed for cell material biosynthesis. (v) The dicarboxylate-hydroxybutyrate cycle was named after its intermediates: succinate (a kind of dicarboxylate) and hydroxybutyrate. This cycle has been found only in Ignicoccus hospitals, a strictly anaerobic hyperthermophilic archaea. Recent genome study suggests that this cycle may exist in Desulfurococcales (to which Ignicoccus belongs) and Thermoproteales (a taxon close to the origin of archaea). The first half of the cycle, from acetyl-CoA to succinate-CoA, corresponds to the reductive citric acid cycle and the latter half of the cycle, from succinate-CoA to two molecules of acetyl-CoA, corresponds to the hydroxypropionate-hydroxybutyrate cycle.

Modules complete in this genome
* Phosphate acetyltransferase-acetate kinase pathway, acetyl-CoA => acetate (M00579)
